Organism: Poecilia reticulata. Proteins placed by automatic annotation (unreviewed entries).

Sub-pathway: FMN from riboflavin (ATP route)
Step 1 of 1: riboflavin kinase (EC 2.7.1.26). Genes: ENSPREG00000020605.1 (A0A3P9Q8V4)
  riboflavin + ATP = FMN + ADP + H(+) [RHEA:14357]

Pathway: FMN biosynthesis (cofactor biosynthesis) in Poecilia reticulata.
